Prephenate biosynthesis in Perkinsus olseni

Class: Metabolic intermediate biosynthesis. Proteins placed by automatic annotation (unreviewed entries).

Other members. Genes: ARO7_3 (FOZ63_032462, A0A7J6PX04), ARO7_2 (FOZ63_031294, A0A7J6RDE1), ARO7_1 (FOZ63_024819, A0A7J6UIV9)
